Chromatin organisation > histone chaperone activities > histone chaperone (NRP)
Quercus lobata, MapMan bin assignment (PLAZA 5.0)

Identifier: 12.2.7
Parent bin: Chromatin organisation > histone chaperone activities

Genes assigned to this bin (2):
- LOC115976857 (NAP1-related protein 2-like)
- QL10p016583
